L-methionine biosynthesis via de novo pathway in Gossypium klotzschianum

Class: Amino-acid biosynthesis. Proteins placed by automatic annotation (unreviewed entries).

Sub-pathway: L-homoserine from L-aspartate
Step 1 of 3: aspartate kinase (EC 2.7.2.4); homoserine dehydrogenase (EC 1.1.1.3). Genes: Goklo_015035 (A0A7J8U9G1)
  L-aspartate + ATP = 4-phospho-L-aspartate + ADP [RHEA:23776]
  L-homoserine + NADP(+) = L-aspartate 4-semialdehyde + NADPH + H(+) [RHEA:15761]

Sub-pathway: L-methionine from L-homocysteine (MetE route)
Step 1 of 1: 5-methyltetrahydropteroyltriglutamate--homocysteine S-methyltransferase (EC 2.1.1.14). Genes: Goklo_022824 (A0A7J8TNK5), Goklo_021100 (A0A7J8UU40), Goklo_021675 (A0A7J8UW25), Goklo_000928 (A0A7J8VYM4), Goklo_001536 (A0A7J8W0Q0)
  5-methyltetrahydropteroyltri-L-glutamate + L-homocysteine = tetrahydropteroyltri-L-glutamate + L-methionine [RHEA:21196]
